A KEGG organism pathway
Organism: Cyanobacterium stanieri (Prokaryotes > Bacteria > Cyanobacteriota > Cyanobacterium)
Genes are placed on KEGG's reference pathway by orthology. The organism may not use every step.

Reactions
  UDP-N-acetyl-alpha-D-glucosamine => UDP-3-O-(3-hydroxytetradecanoyl)-N-acetylglucosamine. (3R)-3-Hydroxytetradecanoyl-[acyl-carrier protein] + UDP-N-acetyl-alpha-D-glucosamine <=> Acyl-carrier protein + UDP-3-O-(3-hydroxytetradecanoyl)-N-acetylglucosamine (R04567, EC 2.3.1.129). Catalysed by UDP-N-acetylglucosamine acyltransferase: Cyast_0391.
  UDP-3-O-(3-hydroxytetradecanoyl)-N-acetylglucosamine => UDP-3-O-(3-hydroxytetradecanoyl)-D-glucosamine. UDP-3-O-(3-hydroxytetradecanoyl)-N-acetylglucosamine + H2O <=> UDP-3-O-(3-hydroxytetradecanoyl)-D-glucosamine + Acetate (R04587, EC 3.5.1.108). Catalysed by UDP-3-O-[3-hydroxymyristoyl] N-acetylglucosamine deacetylase: Cyast_2618.
  UDP-3-O-(3-hydroxytetradecanoyl)-D-glucosamine => UDP-2,3-bis(3-hydroxytetradecanoyl)glucosamine. UDP-3-O-(3-hydroxytetradecanoyl)-D-glucosamine + (3R)-3-Hydroxytetradecanoyl-[acyl-carrier protein] <=> UDP-2,3-bis(3-hydroxytetradecanoyl)glucosamine + Acyl-carrier protein (R04550, EC 2.3.1.191). Catalysed by UDP-3-O-[3-hydroxymyristoyl] glucosamine N-acyltransferase: Cyast_1973.
  UDP-2,3-bis(3-hydroxytetradecanoyl)glucosamine + Lipid X => Lipid A disaccharide. UDP-2,3-bis(3-hydroxytetradecanoyl)glucosamine + Lipid X <=> UDP + Lipid A disaccharide (R04606, EC 2.4.1.182). Catalysed by lipid-A-disaccharide synthase: Cyast_0868.
  D-glycero-beta-D-manno-Heptose 7-phosphate => D-glycero-beta-D-manno-Heptose 1,7-bisphosphate. ATP + D-glycero-beta-D-manno-Heptose 7-phosphate <=> ADP + D-glycero-beta-D-manno-Heptose 1,7-bisphosphate (R05646, EC 2.7.1.167). Catalysed by D-glycero-beta-D-manno-heptose-7-phosphate kinase: Cyast_1379.
  D-glycero-beta-D-manno-Heptose 1,7-bisphosphate => D-glycero-beta-D-manno-Heptose 1-phosphate. D-glycero-beta-D-manno-Heptose 1,7-bisphosphate + H2O <=> D-glycero-beta-D-manno-Heptose 1-phosphate + Orthophosphate (R05647, EC 3.1.3.82). Catalysed by D-glycero-D-manno-heptose 1,7-bisphosphate phosphatase: Cyast_1189.
  D-glycero-beta-D-manno-Heptose 1-phosphate => ADP-D-glycero-beta-D-manno-heptose. ATP + D-glycero-beta-D-manno-Heptose 1-phosphate <=> Diphosphate + ADP-D-glycero-beta-D-manno-heptose (R05644, EC 2.7.7.70). Catalysed by D-glycero-beta-D-manno-heptose 1-phosphate adenylyltransferase: Cyast_2208.
  D-glycero-alpha-D-manno-Heptose 1,7-bisphosphate => D-glycero-alpha-D-manno-Heptose 1-phosphate. D-glycero-alpha-D-manno-Heptose 1,7-bisphosphate + H2O <=> D-glycero-alpha-D-manno-Heptose 1-phosphate + Orthophosphate (R09771, EC 3.1.3.83). Catalysed by D-glycero-D-manno-heptose 1,7-bisphosphate phosphatase: Cyast_1189.

The pathway described above: Lipopolysaccharide biosynthesis - Cyanobacterium stanieri
KEGG pathway csn00540
Class: Metabolism > Glycan biosynthesis and metabolism

Lipopolysaccharide (LPS) is the major component of the outer membrane of Gram-negative bacteria consisting of three domains: a hydrophobic anchor called lipid A, a non-repeating core oligosaccharide (OS) and a repetitive glycan polymer called O-antigen or O-polysaccharide (O-PS). The enzymes for the biosynthesis of lipid A are well conserved among Gram-negative bacterial species. The core OS connecting lipid A with O-antigen is divided into inner and outer parts. Five core types, K-12 and R1-R4, are identified in Escherichia coli, with the common inner part composed of Kdo (ketodeoxyoctulosonic acid) and Hep (heptose) residues and the outer part made of various sugar residues. O-antigen is the most variable part used for serotyping of pathogenic Escherichia coli, where about 170 types are known. All three domains are involved in toxicity, pathogenicity, antimicrobial resistance and other activities.
